Histidine biosynthesis in Vicingaceae bacterium

Genome GCA_030584125.1 (Bacteroidota); 11 of 11 orthologous groups present.

- PrsA, Phosphoribosylpyrophosphate synthetase (COG0462; EC 2.7.6.1): QY303_13705 (WKZ75192.1, 310 aa)
- HisG, ATP phosphoribosyltransferase (COG0040; EC 2.4.2.17): QY303_12635 (WKZ74982.1, 284 aa)
- HisI2, Phosphoribosyl-ATP pyrophosphohydrolase (COG0140; EC 3.6.1.31): QY303_12915 (WKZ75038.1, 197 aa)
- HisI1, Phosphoribosyl-AMP cyclohydrolase (COG0139; EC 3.5.4.19): QY303_12915 (WKZ75038.1, 197 aa)
- HisA, Phosphoribosylformimino-5-aminoimidazole carboxamide ribonucleotide (ProFAR) isomerase (COG0106; EC 5.3.1.16): QY303_12925 (WKZ75040.1, 238 aa)
- HisF, Imidazole glycerol-phosphate, synthase subunit (COG0107; EC 4.3.2.10): QY303_09155 (WKZ74308.1, 254 aa), QY303_12920 (WKZ75039.1, 251 aa)
- HisH, Imidazole glycerol-phosphate synthase, glutamine amidotransferase subunit (COG0118; EC 4.3.2.10): QY303_09160 (WKZ74309.1, 206 aa)
- HisB2, Imidazole glycerol-phosphate dehydratase (COG0131; EC 4.2.1.19): QY303_12620 (WKZ74979.1, 369 aa)
- HisB1/GmhB, Histidinol phosphatase, HAD superfamily (COG0241; EC 3.1.3.15): QY303_07925 (WKZ74074.1, 165 aa), QY303_12620 (WKZ74979.1, 369 aa)
- HIS2, Histidinol phosphatase, PHP family (COG1387; EC 3.1.3.15): QY303_10970 (WKZ74659.1, 540 aa)
- HisD, Histidinol dehydrogenase (COG0141; EC 1.1.1.23): QY303_12630 (WKZ74981.1, 424 aa)
